Pyridoxine 5'-phosphate biosynthesis in Xanthomarina spongicola

Class: Cofactor biosynthesis. Proteins placed by automatic annotation (unreviewed entries).

Sub-pathway: pyridoxine 5'-phosphate from D-erythrose 4-phosphate
Step 3 of 5: phosphoserine transaminase (EC 2.6.1.52). Genes: serC (LX78_01161, A0A316DP26)
  4-(phosphooxy)-L-threonine + 2-oxoglutarate = (R)-3-hydroxy-2-oxo-4-phosphooxybutanoate + L-glutamate [RHEA:16573]
  O-phospho-L-serine + 2-oxoglutarate = 3-phosphooxypyruvate + L-glutamate [RHEA:14329]
Step 5 of 5: pyridoxine 5'-phosphate synthase (EC 2.6.99.2). Genes: pdxJ (LX78_00638, A0A316DS65)
  3-amino-2-oxopropyl phosphate + 1-deoxy-D-xylulose 5-phosphate = pyridoxine 5'-phosphate + phosphate + 2 H2O + H(+) [RHEA:15265]
